A KEGG organism pathway
Organism: Trichoplusia ni (cabbage looper) (Eukaryotes > Animals > Insects > Lepidoptera)
Projected from a reference pathway through KEGG orthologs, so not all of it need apply to this organism.

## Interactions and regulation (reference wiring, genes placed by orthology)
  PAN2 binds PAN3.
  Pabp binds Tob.
  Pabp activates PAN3 by binding.
  Pabp activates 113508330 [CNOT7_8]/113508331 [CNOT7_8].

## Genes
  Dcps (113505511): m7GpppX diphosphatase [K12584; EC 3.6.1.59]
  Csl4 (113495446): exosome complex component CSL4 [K07573]
  Rrp4 (113492526): exosome complex component RRP4 [K03679]
  Rrp40 (113501751): exosome complex component RRP40 [K03681]
  113508399: exosome complex component RRP43-like [K12586]
  113494215: exosome complex component MTR3-like isoform X1 [K12587]
  Rrp42 (113496362): exosome complex component RRP42 [K12589]
  Ski6 (113506358): exosome complex component RRP41 [K11600]
  Rrp46 (113504955): exosome complex component RRP46 [K12590]
  Dis3 (113500872): exosome complex exonuclease RRP44 [K12585; EC 3.1.13.-]
  Rrp6 (113502926): exosome component 10 [K12591; EC 3.1.13.-]
  Mpp6 (113501013): M-phase phosphoprotein 6 [K12593]
  113493932: non-canonical poly(A) RNA polymerase protein Trf4-1-like [K03514; EC 2.7.7.19]
  Mtr4 (113502214): exosome RNA helicase MTR4 [K12598; EC 5.6.2.6]
  tst (113499093): helicase SKI2W [K12599; EC 5.6.2.6]
  113507019: tetratricopeptide repeat protein 37 [K12600]
  113503531: WD repeat-containing protein 61 isoform X1 [K12602]
  twin (113496590): CCR4-NOT transcription complex subunit 6 [K12603; EC 3.1.13.4]
  Not1 (113504324): CCR4-NOT transcription complex subunit 1 isoform X1 [K12604]
  Rga (113499390): regulator of gene activity isoform X1 [K12605]
  Not3 (113491996): CCR4-NOT transcription complex subunit 3 isoform X1 [K12580]
  Cnot4 (113498099): uncharacterized protein LOC113498099 isoform X1 [K10643; EC 2.3.2.27]
  113508330: CCR4-NOT transcription complex subunit 7-like isoform X1 [K12581]
  113508331: CCR4-NOT transcription complex subunit 7-like [K12581]
  Rcd-1 (113499543): CCR4-NOT transcription complex subunit 9 [K12606]
  Not10 (113503030): CCR4-NOT transcription complex subunit 10 isoform X1 [K12607]
  Rhau (113493060): ATP-dependent DNA/RNA helicase DHX36-like [K14442; EC 5.6.2.6]
  113491723: pre-piRNA 3'-exonuclease trimmer-like isoform X1 [K01148; EC 3.1.13.4]
  Parn (113492176): poly(A)-specific ribonuclease PARN-like [K01148; EC 3.1.13.4]
  Tob (113504582): protein Tob1 isoform X1 [K14443]
  Pabp (113496349): polyadenylate-binding protein 1-A [K13126]
  PAN2 (113498626): PAN2-PAN3 deadenylation complex catalytic subunit PAN2 [K12571; EC 3.1.13.4]
  PAN3 (113505127): PAN2-PAN3 deadenylation complex subunit PAN3 [K12572]
  DCP1 (113499084): mRNA-decapping enzyme 1A [K12611; EC 3.-.-.-]
  DCP2 (113493800): m7GpppN-mRNA hydrolase-like [K12613; EC 3.6.1.62]
  me31B (113497171): putative ATP-dependent RNA helicase me31b [K12614; EC 5.6.2.7]
  Ge-1 (113501101): enhancer of mRNA-decapping protein 4 isoform X1 [K12616]
  Patr-1 (113498982): uncharacterized protein LOC113498982 isoform X1 [K12617]
  pcm (113502334): 5'-3' exoribonuclease 1 [K12618; EC 3.1.13.-]
  Rat1 (113504793): 5'-3' exoribonuclease 2 homolog [K12619; EC 3.1.13.-]
  LSm1 (113505772): U6 snRNA-associated Sm-like protein LSm1 [K12620]
  113502616: U6 snRNA-associated Sm-like protein LSm2 [K12621]
  LSm3 (113507679): U6 snRNA-associated Sm-like protein LSm3 [K12622]
  113505873: U6 snRNA-associated Sm-like protein LSm4 [K12623]
  113508903: U6 snRNA-associated Sm-like protein LSm4 [K12623]
  113491906: U6 snRNA-associated Sm-like protein LSm5 [K12624]
  113506519: U6 snRNA-associated Sm-like protein LSm6 [K12625]
  LSm7 (113505481): U6 snRNA-associated Sm-like protein LSm7 [K12626]
  113496962: U6 snRNA-associated Sm-like protein LSm8 [K12627]
  113495733: enolase-like [K01689; EC 4.2.1.11]
  Eno (113499004): enolase [K01689; EC 4.2.1.11]
  PNPase (113504870): polyribonucleotide nucleotidyltransferase 1, mitochondrial isoform X1 [K00962; EC 2.7.7.8]
  Pfk (113496310): ATP-dependent 6-phosphofructokinase isoform X1 [K00850; EC 2.7.1.11]
  Hsc70-5 (113505692): heat shock 70 kDa protein cognate 5 [K04043]
  113498468: 63 kDa chaperonin, mitochondrial-like [K04077; EC 5.6.1.7]
  113503680: heat shock protein 60A-like [K04077; EC 5.6.1.7]

The pathway described above: RNA degradation - Trichoplusia ni (cabbage looper)
KEGG pathway tnl03018
Class: Genetic Information Processing > Folding, sorting and degradation

The correct processing, quality control and turnover of cellular RNA molecules are critical to many aspects in the expression of genetic information. In eukaryotes, two major pathways of mRNA decay exist and both pathways are initiated by poly(A) shortening of the mRNA. In the 5' to 3' pathway, this is followed by decapping which then permits the 5' to 3' exonucleolytic degradation of transcripts. In the 3' to 5' pathway, the exosome, a large multisubunit complex, plays a key role. The exosome exists in archaeal cells, too. In bacteria, endoribonuclease E, a key enzyme involved in RNA decay and processing, organizes a protein complex called degradosome. RNase E or R interacts with the phosphate-dependent exoribonuclease polynucleotide phosphorylase, DEAD-box helicases, and additional factors in the RNA-degrading complex.

## Related pathways
  mRNA surveillance pathway
